# Coenzyme metabolism > chlorophyll metabolism > chlorophyll biosynthesis > chlorophyllide a oxygenase (CAO)

Organism: Oropetium thomaeum
Source: MapMan bin assignment (PLAZA 5.0)

Genes assigned to this bin (1):
- Ot_Chr3_g10012

Identifier: 7.13.1.6
Parent bin: Coenzyme metabolism > chlorophyll metabolism > chlorophyll biosynthesis
